Enterobacterial common antigen biosynthesis in Xenorhabdus miraniensis

Class: Bacterial outer membrane biogenesis. Proteins placed by automatic annotation (unreviewed entries).

Member: dTDP-4-amino-4,6-dideoxygalactose transaminase (EC 2.6.1.59). Genes: wecE (Xmir_00335, A0A2D0JX61)
  dTDP-4-amino-4,6-dideoxy-alpha-D-galactose + 2-oxoglutarate = dTDP-4-dehydro-6-deoxy-alpha-D-glucose + L-glutamate [RHEA:10368]
Member: UDP-N-acetylglucosamine 2-epimerase (non-hydrolyzing) (EC 5.1.3.14). Genes: wecB (Xmir_00340, A0A2D0JX08)
  UDP-N-acetyl-alpha-D-glucosamine = UDP-N-acetyl-alpha-D-mannosamine [RHEA:17213]
Member: UDP-N-acetyl-D-mannosamine dehydrogenase (EC 1.1.1.336). Genes: wecC (Xmir_00339, A0A2D0JXH6)
  UDP-N-acetyl-alpha-D-mannosamine + 2 NAD(+) + H2O = UDP-N-acetyl-alpha-D-mannosaminouronate + 2 NADH + 3 H(+) [RHEA:25780]
Member: UDP-N-acetylglucosamine--undecaprenyl-phosphate N-acetylglucosaminephosphotransferase (EC 2.7.8.33). Genes: wecA (Xmir_00342, A0A2D0JX38)
  di-trans,octa-cis-undecaprenyl phosphate + UDP-N-acetyl-alpha-D-glucosamine = N-acetyl-alpha-D-glucosaminyl-di-trans,octa-cis-undecaprenyl diphosphate + UMP [RHEA:28090]
Member: lipopolysaccharide N-acetylmannosaminouronosyltransferase (EC 2.4.1.180). Genes: wecG (Xmir_00331, A0A2D0JX02)
  UDP-N-acetyl-alpha-D-mannosaminouronate + N-acetyl-alpha-D-glucosaminyl-di-trans,octa-cis-undecaprenyl diphosphate = beta-D-ManNAcA-(1->4)-alpha-D-GlcNAc-di-trans,octa-cis-undecaprenyl diphosphate + UDP + H(+) [RHEA:28366]
Member: TDP-N-acetylfucosamine:lipid II N-acetylfucosaminyltransferase (EC 2.4.1.325). Genes: wecF (Xmir_00333, A0A2D0JX20)
  beta-D-ManNAcA-(1->4)-alpha-D-GlcNAc-di-trans,octa-cis-undecaprenyl diphosphate + dTDP-4-acetamido-4,6-dideoxy-alpha-D-galactose = alpha-D-FucNAc4-(1->4)-beta-D-ManNAcA-(1->4)-D-GlcNAc-undecaprenyl diphosphate + dTDP + H(+) [RHEA:28759]
Member: dTDP-4-amino-4,6-dideoxy-D-galactose acyltransferase (EC 2.3.1.210). Genes: wecD (Xmir_00336, A0A2D0JX17)
  dTDP-4-amino-4,6-dideoxy-alpha-D-galactose + acetyl-CoA = dTDP-4-acetamido-4,6-dideoxy-alpha-D-galactose + CoA + H(+) [RHEA:34443]
Other members. Genes: wzzE (Xmir_00341, A0A2D0JX12), wzyE (Xmir_00332, A0A2D0JX30), wzxE (Xmir_00334, A0A2D0JX66)
